Arginine and proline metabolism in Ignisphaera aggregans (strain DSM 17230 / JCM 13409 / AQ1.S1)
Subsystem of Path2Models BMID000000140894, a genome-scale metabolic model of Ignisphaera aggregans (strain DSM 17230 / JCM 13409 / AQ1.S1). It holds 31 reactions and 33 genes.
The model assigns no subsystems; reactions are grouped by the KEGG pathway of their KEGG reaction, so a group may be only a fragment of its pathway. Arrows are two-way because the pipeline did not curate directions.

reaction | equation | compartment | EC | gene rule | PMID
2-(Nomega-L-arginino)succinate arginine-lyase (fumarate-forming) | L-argininium(1+) + fumarate(2-) <=> (N(omega)-L-arginino)succinate(1-) | intracellular | 4.3.2.1 | Igag_1742 or MetaCyc_GHAH_1784_MONOMER | -
L-Citrulline:L-aspartate ligase (AMP-forming) | H(+) + diphosphate(3-) + AMP + (N(omega)-L-arginino)succinate(1-) <=> L-citrulline zwitterion + ATP + L-aspartate(1-) | intracellular | 6.3.4.5 | Igag_1743 or MetaCyc_GHAH_1785_MONOMER | -
Carbamoyl-phosphate:L-ornithine carbamoyltransferase | H(+) + L-citrulline zwitterion + phosphate <=> L-ornithinium(1+) + carbamoyl phosphate(2-) | intracellular | 2.1.3.3 | Igag_0075 or MetaCyc_GHAH_84_MONOMER | -
L-ornithine ammonia-lyase (cyclizing; L-proline-forming) | L-ornithinium(1+) <=> L-proline + NH4(+) | intracellular | 4.3.1.12 | Igag_1121 | -
L-Glutamate:ammonia ligase (ADP-forming) | H(+) + L-glutamine zwitterion + ADP + phosphate <=> NH4(+) + ATP + L-glutamate | intracellular | 6.3.1.2 | Igag_0937 or MetaCyc_GHAH_956_MONOMER | -
N2-Acetyl-L-ornithine:2-oxoglutarate aminotransferase | 2-oxoglutarate + N(2)-acetyl-L-ornithine zwitterion <=> 2-acetamido-5-oxopentanoate + L-glutamate | intracellular | 2.6.1.11 | Igag_1751 or MetaCyc_GHAH_254_MONOMER or MetaCyc_GHAH_1793_MONOMER | -
N-acetyl-L-glutamate-5-semialdehyde:NADP+ 5-oxidoreductase (phosphrylating) | H(+) + N-acetyl-L-gamma-glutamyl phosphate(3-) + NADPH <=> 2-acetamido-5-oxopentanoate + NADP(+) + phosphate | intracellular | 1.2.1.38 | Igag_1754 or MetaCyc_GHAH_1796_MONOMER | -
L-Proline:NADP+ 5-oxidoreductase | 2 H(+) + (S)-1-pyrroline-5-carboxylate + NADPH <=> L-proline + NADP(+) | intracellular | 1.5.1.2 | Igag_0590 or MetaCyc_GHAH_608_MONOMER | -
trans-4-Hydroxy-L-proline:NADP+ 5-oxidoreductase | H(+) + H(+) + NADPH + 1-pyrroline-3-hydroxy-5-carboxylate <=> NADP(+) + trans-4-hydroxy-L-proline zwitterion | intracellular | 1.5.1.12, 1.5.1.2 | Igag_0590 | -
trans-4-Hydroxy-L-proline:NAD+ 5-oxidoreductase | H(+) + H(+) + NADH(2-) + 1-pyrroline-3-hydroxy-5-carboxylate <=> NAD(+) + trans-4-hydroxy-L-proline zwitterion | intracellular | 1.5.1.12, 1.5.1.2 | Igag_0590 | -
trans-4-Hydroxy-L-proline:(acceptor) oxidoreductase | H(+) + FADH2 + 1-pyrroline-3-hydroxy-5-carboxylate <=> trans-4-hydroxy-L-proline zwitterion + FAD | intracellular | 1.5.-.-, 1.5.1.12, 1.5.99.8 | Igag_0590 | -
L-Proline:NAD+ 5-oxidoreductase | H(+) + H(+) + NADH(2-) + (S)-1-pyrroline-5-carboxylate <=> L-proline + NAD(+) | intracellular | 1.5.1.2, 1.5.99.8 | Igag_0590 | -
L-glutamate:NAD+ oxidoreductase (deaminating) | H2O + NAD(+) + L-glutamate <=> H(+) + NADH(2-) + NH4(+) + 2-oxoglutarate | intracellular | 1.4.1.2, 1.4.1.3, 1.4.1.4 | Igag_0379 | -
L-erythro-4-hydroxyglutamate:2-oxoglutarate aminotransferase | 2-oxoglutarate + 4-hydroxy-L-glutamate(1-) <=> L-glutamate + D-4-hydroxy-2-oxoglutarate | intracellular | 2.6.1.1, 2.6.1.23 | Igag_0379 | -
D-Aspartate:2-oxoglutarate aminotransferase | 4-hydroxy-L-glutamate(1-) + oxaloacetate <=> D-4-hydroxy-2-oxoglutarate + D-aspartate(1-) | intracellular | 2.6.1.21 | Igag_0379 | -
L-Glutamine amidohydrolase | H2O + L-glutamine zwitterion <=> NH4(+) + L-glutamate | intracellular | 1.4.1.13, 1.4.7.1, 3.5.1.2, 3.5.1.38, 4.3.3.6, 6.3.5.4, 6.3.5.5 | Igag_0937 or MetaCyc_GHAH_348_MONOMER or MetaCyc_GHAH_957_MONOMER or MetaCyc_GHAH_1782_MONOMER or MetaCyc_GHAH_1783_MONOMER | -
L-Glutamate:NADP+ oxidoreductase (deaminating) | H2O + NADP(+) + L-glutamate <=> H(+) + NH4(+) + 2-oxoglutarate + NADPH | intracellular | 1.4.1.13, 1.4.1.2, 1.4.1.3, 1.4.1.4 | Igag_0379 | -
ATP:carbamate phosphotransferase | 2 H(+) + carbamoyl phosphate(2-) + ADP <=> CO(2) + NH4(+) + ATP | intracellular | 2.7.2.2 | - | -
S-adenosyl-L-methionine carboxy-lyase [(5-deoxy-5-adenosyl)(3-aminopropyl)methylsulfonium-forming] | H(+) + S-adenosyl-L-methionine <=> CO(2) + S-adenosylmethioninaminium | intracellular | 4.1.1.50 | Igag_0081 or Igag_1218 or MetaCyc_GHAH_90_MONOMER | -
S-adenosylmethioninamine:putrescine 3-aminopropyltransferase | H(+) + spermidine(3+) + 5'-S-methyl-5'-thioadenosine <=> putrescine + S-adenosylmethioninaminium | intracellular | 2.5.1.16 | Igag_1396 or MetaCyc_GHAH_1433_MONOMER | -
S-adenosylmethioninamine:spermidine 3-aminopropyltransferase | H(+) + 5'-S-methyl-5'-thioadenosine + spermine(4+) <=> spermidine(3+) + S-adenosylmethioninaminium | intracellular | 2.5.1.16, 2.5.1.22 | Igag_1396 or MetaCyc_GHAH_1433_MONOMER | -
Agmatine amidinohydrolase | H2O + agmatinium(2+) <=> urea + putrescine | intracellular | 3.5.3.11 | Igag_1381 or MetaCyc_GHAH_1417_MONOMER | -
Carbon-dioxide:ammonia ligase (ADP-forming,carbamate-phosphorylating) | 3 H(+) + carbamoyl phosphate(2-) + 2 ADP + phosphate <=> CO(2) + NH4(+) + H2O + 2 ATP | intracellular | 6.3.4.16 | MetaCyc_GHAH_1782_MONOMER or MetaCyc_GHAH_1783_MONOMER | -
L-arginine carboxy-lyase (agmatine-forming) | H(+) + L-argininium(1+) <=> CO(2) + agmatinium(2+) | intracellular | 4.1.1.19 | MetaCyc_GHAH_1241_MONOMER | -
ATP:L-glutamate 5-phosphotransferase | ATP + L-glutamate <=> L-gamma-glutamyl phosphate(2-) + ADP | intracellular | 2.7.2.11 | MetaCyc_GHAH_213_MONOMER | -
acetyl-CoA:L-glutamate N-acetyltransferase | H(+) + CoA + N-acetyl-L-glutamate(2-) <=> acetyl-CoA(4-) + L-glutamate | intracellular | 2.1.4.1, 2.3.1.1 | MetaCyc_GHAH_1797_MONOMER | -
L-proline:(acceptor) oxidoreductase | H(+) + AH2 + (S)-1-pyrroline-5-carboxylate <=> L-proline + an oxidized electron acceptor | intracellular | 1.5.99.8 | Igag_0590 | -
N2-Acetyl-L-ornithine amidohydrolase | H2O + N(2)-acetyl-L-ornithine zwitterion <=> L-ornithinium(1+) + acetate | intracellular | 3.5.1.14, 3.5.1.16 | MetaCyc_GHAH_446_MONOMER | -
N-acetyl-L-citrulline amidohydrolase | H2O + N-acetyl-L-citrullinate <=> L-citrulline zwitterion + acetate | intracellular | 3.5.1.16, 3.5.1.- | MetaCyc_GHAH_446_MONOMER | -
ATP:N-acetyl-L-glutamate 5-phosphotransferase | ATP + N-acetyl-L-glutamate(2-) <=> N-acetyl-L-gamma-glutamyl phosphate(3-) + ADP | intracellular | 2.7.2.8 | Igag_1755 or MetaCyc_GHAH_1797_MONOMER | -
R03314 | H(+) + H2O + (S)-1-pyrroline-5-carboxylate <=> L-glutamic 5-semialdehyde zwitterion | intracellular | - | - | -

Genes: Igag_1743, MetaCyc_GHAH_1785_MONOMER, Igag_1742, MetaCyc_GHAH_1784_MONOMER, Igag_0937, MetaCyc_GHAH_956_MONOMER, Igag_1396, MetaCyc_GHAH_1433_MONOMER, Igag_0081, Igag_1218, MetaCyc_GHAH_90_MONOMER, Igag_0075, MetaCyc_GHAH_84_MONOMER, Igag_1755, MetaCyc_GHAH_1797_MONOMER, Igag_1754, MetaCyc_GHAH_1796_MONOMER, Igag_1751, MetaCyc_GHAH_254_MONOMER, MetaCyc_GHAH_1793_MONOMER, Igag_0590, MetaCyc_GHAH_608_MONOMER, Igag_0379, Igag_1381, MetaCyc_GHAH_1417_MONOMER, Igag_1121, MetaCyc_GHAH_348_MONOMER, MetaCyc_GHAH_957_MONOMER, MetaCyc_GHAH_1782_MONOMER, MetaCyc_GHAH_1783_MONOMER, MetaCyc_GHAH_446_MONOMER, MetaCyc_GHAH_213_MONOMER, MetaCyc_GHAH_1241_MONOMER